Enzyme classification > EC_1 oxidoreductases > EC_1.14 oxidoreductase acting on paired donor with incorporation or reduction of molecular oxygen
Cardamine hirsuta, MapMan bin assignment (PLAZA 5.0)

Identifier: 50.1.13
Parent bin: Enzyme classification > EC_1 oxidoreductases

Genes assigned to this bin (252):
CARHR260330, CARHR207310, CARHR147270, CARHR280320, CARHR216510, CARHR247230, CARHR056050, CARHR140800, CARHR147330, CARHR095680, CARHR275080, CARHR272550, CARHR219620, CARHR140010, CARHR072040, CARHR112940, CARHR155350, CARHR157060, CARHR043000, CARHR216970, CARHR094420, CARHR118020, CARHR198910, CARHR089590, CARHR147190,
CARHR058770, CARHR188300, CARHR239860, CARHR155300, CARHR001280, CARHR227790, CARHR226900, CARHR042970, CARHR017550, CARHR216650, CARHR006210, CARHR013470, CARHR163190, CARHR287270, CARHR219610, CARHR053680, CARHR013440, CARHR186310, CARHR095610, CARHR267190, CARHR275700, CARHR140780, CARHR147240, CARHR003710, CARHR013480,
CARHR043040, CARHR171350, CARHR089640, CARHR085750, CARHR103320, CARHR013450, CARHR222690, CARHR158660, CARHR137930, CARHR222070, CARHR247250, CARHR166740, CARHR140760, CARHR245710, CARHR157030, CARHR147300, CARHR264070, CARHR256930, CARHR157090, CARHR096830, CARHR096820, CARHR188470, CARHR245730, CARHR013460, CARHR280300,
CARHR147220, CARHR155900, CARHR185400, CARHR119250, CARHR017510, CARHR162870, CARHR137290, CARHR068460, CARHR013520, CARHR157050, CARHR055760, CARHR095670, CARHR013420, CARHR026550, CARHR232710, CARHR114320, CARHR155330, CARHR147210, CARHR013410, CARHR171330, CARHR200830, CARHR158650, CARHR119900, CARHR222100, CARHR058530,
CARHR229620, CARHR095640, CARHR115810, CARHR273010, CARHR132830, CARHR114340, CARHR188310, CARHR192400, CARHR041010, CARHR273000, CARHR147340, CARHR040560, CARHR188490, CARHR017540, CARHR253990, CARHR292650, CARHR102190, CARHR147280, CARHR147310, CARHR142310, CARHR059560, CARHR058150, CARHR043010, CARHR207320, CARHR192440,
CARHR247220, CARHR140700, CARHR171740, CARHR222050, CARHR155360, CARHR095660, CARHR264830, CARHR147200, CARHR045660, CARHR159540, CARHR260720, CARHR216640, CARHR066390, CARHR142320, CARHR256920, CARHR205650, CARHR013030, CARHR013430, CARHR222080, CARHR178300, CARHR101520, CARHR149040, CARHR124300, CARHR006230, CARHR181420,
CARHR045680, CARHR267200, CARHR155870, CARHR219650, CARHR291860, CARHR034700, CARHR223350, CARHR151730, CARHR206250, CARHR272570, CARHR006320, CARHR097220, CARHR253940, CARHR048390, CARHR155890, CARHR202710, CARHR163180, CARHR089610, CARHR142300, CARHR067270, CARHR223370, CARHR013510, CARHR166050, CARHR122510, CARHR188370,
CARHR180160, CARHR140770, CARHR058550, CARHR058760, CARHR230690, CARHR229910, CARHR095690, CARHR013400, CARHR239390, CARHR089620, CARHR157080, CARHR218850, CARHR247240, CARHR152990, CARHR163200, CARHR140740, CARHR140750, CARHR045650, CARHR119260, CARHR006220, CARHR056310, CARHR003680, CARHR115800, CARHR267160, CARHR181100,
CARHR207680, CARHR170610, CARHR016880, CARHR223340, CARHR267180, CARHR011910, CARHR095620, CARHR180140, CARHR203360, CARHR171340, CARHR245720, CARHR147230, CARHR014110, CARHR172230, CARHR147250, CARHR074190, CARHR095630, CARHR089600, CARHR017520, CARHR058810, CARHR181080, CARHR099100, CARHR057270, CARHR141990, CARHR271060,
CARHR188360, CARHR267170, CARHR245740, CARHR095650, CARHR245750, CARHR071990, CARHR147140, CARHR157040, CARHR256060, CARHR094430, CARHR147260, CARHR151720, CARHR181410, CARHR140790, CARHR207100, CARHR006340, CARHR272520, CARHR142190, CARHR192410, CARHR089630, CARHR003670, CARHR237600, CARHR178310, CARHR188350, CARHR253950,
CARHR140730, CARHR057170
